Organism: Salinihabitans flavidus. Proteins placed by automatic annotation (unreviewed entries).

Member: UDP-N-acetylglucosamine diphosphorylase (EC 2.7.7.23); glucosamine-1-phosphate N-acetyltransferase (EC 2.3.1.157). Genes: glmU (SAMN04490248_1247, A0A1H8V0Z3)
  N-acetyl-alpha-D-glucosamine 1-phosphate + UTP + H(+) = UDP-N-acetyl-alpha-D-glucosamine + diphosphate [RHEA:13509]
  alpha-D-glucosamine 1-phosphate + acetyl-CoA = N-acetyl-alpha-D-glucosamine 1-phosphate + CoA + H(+) [RHEA:13725]
Member: UDP-3-O-(3-hydroxymyristoyl)glucosamine N-acyltransferase (EC 2.3.1.191). Genes: lpxD (SAMN04490248_12638, A0A1H8V8Z8)
  a UDP-3-O-[(3R)-3-hydroxyacyl]-alpha-D-glucosamine + a (3R)-hydroxyacyl-[ACP] = a UDP-2-N,3-O-bis[(3R)-3-hydroxyacyl]-alpha-D-glucosamine + holo-[ACP] + H(+) [RHEA:53836]

Pathway: LPS lipid A biosynthesis (bacterial outer membrane biogenesis) in Salinihabitans flavidus.
